# Carbohydrate Esterase family CE6

CAZy family.
Activities in Family: Acetylxylan esterase (EC 3.1.1.72);
3D Structure Status: ( α / β / α)-sandwich

Characterized enzymes:
bimodular acetylxylan esterase/feruloyl esterase (Bovatus_03731;Axe1-6a_2), EC 3.1.1.72 - Bacteroides ovatus ATCC 8483; GenBank ALJ48336.1
acetylxylan esterase (DmCE6A; HMPREF9456_02270), EC 3.1.1.72 - Dysgonomonas mossii DSM 22836; GenBank EGK06006.1; UniProt F8X1M2
acetyl xylan esterase B (AxeB;Fisuc_1767;FSU_2267) (Axe6B), EC 3.1.1.72 - Fibrobacter succinogenes subsp. succinogenes S85; GenBank ACX75360.1; UniProt C9RS24
acetyl xylan esterase A (AxeA;Fisuc_1766;FSU_2266) (Axe6A), EC 3.1.1.72 - Fibrobacter succinogenes subsp. succinogenes S85; GenBank AAG36766.1; UniProt Q9F106
bimodular acetyl esterase/feruloyl esterase (Fjoh_3878), EC 3.1.1.72 - Flavobacterium johnsoniae UW101; GenBank ABQ06889.1; UniProt A5FD34
modular α-L-arabinofuranosidase/endo-xylanase - acetylxylan esterase (Abf62A-Axe6A), EC 3.1.1.72 - Ruminiclostridium josui; GenBank WP_024831741.1
acetyl xylan esterase (BnaA;BnaI), EC 3.1.1.72 - Neocallimastix patriciarum; GenBank AAB69090.1; UniProt O13495
acetylxylan esterase A (AxeA; AcXE; OCE6; OsCE6; E-AXEAO), EC 3.1.1.72 - Orpinomyces sp. PC-2; GenBank AAC14690.1; UniProt O59869
acetyl xylan esterase (R.44;R.44-1;AxeA), EC 3.1.1.72 - unidentified microorganism; GenBank CAJ19130.1; UniProt Q2YI73
acetyl xylan esterase (R.17; R.17-1), EC 3.1.1.72 - unidentified microorganism; GenBank CAJ19109.1; UniProt Q2YI93